# Protein export - Plasmodium knowlesi
KEGG pathway pkn03060
Organism: Plasmodium knowlesi (Eukaryotes > Protists > Alveolates > Apicomplexans)
The steps and any description are KEGG's general ones. This genome's genes are matched to them by orthology.
Class: Genetic Information Processing > Folding, sorting and degradation

The protein export is the active transport of proteins from the cytoplasm to the exterior of the cell, or to the periplasmic compartment in Gram-negative bacteria. The sec dependent pathway is the general protein export system that transports newly synthesized proteins into or across the cell membrane. The translocation channel is formed from a conserved trimeric membrane protein complex, called the Sec61/SecY complex. The twin-arginine translocation (Tat) pathway is another protein transport system that transports folded proteins in bacteria, archaea, and chloroplasts. Many Tat systems comprise three functionally different membrane proteins, TatA, TatB, and TatC, but TatA and TatE seem to have overlapping functions, with TatA having by far the more important role.

## Genes
- PKNH_1322500 (7319400): mitochondrial inner membrane protein OXA1, putative [K03217]
- PKNH_1232000 (7322414): signal recognition particle subunit SRP54, putative [K03106; EC 3.6.5.4]
- PKNH_1255200 (7322231): protein transport protein SEC61 subunit alpha, putative [K10956]
- PKNH_1315800 (7319493): protein transport protein SEC61 subunit beta, putative [K09481]
- PKNH_0411200 (7319242): Sec61-gamma subunit of protein translocation, putative [K07342]
- PKNH_1244300 (7322144): translocation protein SEC62, putative [K12275]
- PKNH_1419600 (7323430): DNAJ-like Sec63-like protein [K09540]
- PKNH_0715900 (7319905): endoplasmic reticulum chaperone BiP, putative [K09490; EC 5.6.1.10]
- PKNH_0213600 (7318703): signal recognition particle subunit SRP9, putative [K03109]
- PKNH_1303100 (7322779): signal recognition particle subunit SRP14, putative [K03104]
- PKNH_1435900 (7323258): signal recognition particle subunit SRP19, putative [K03105]
- PKNH_1104700 (7321728): signal recognition particle receptor subunit alpha, putative [K13431]
- PKNH_1466500 (7323654): signal recognition particle receptor subunit beta, putative [K12272]
- PKNH_0506600 (7319588): arsenical pump-driving ATPase, putative [K01551; EC 7.3.2.7, 7.3.-.-]
- PKNH_1243800 (7322091): conserved protein, unknown function [K23387]
- PKNH_0420200 (7322656): signal peptidase complex subunit SPC1, putative [K12946; EC 3.4.-.-]
- PKNH_0702100 (7319841): signal peptidase complex subunit 3, putative [K12948; EC 3.4.-.-]
- PKNH_1269200 (7321883): signal peptidase complex catalytic subunit SEC11, putative [K13280; EC 3.4.21.89]
